One subsystem of Path2Models BMID000000142512, a genome-scale metabolic model of Cucumis sativus: 36 reactions and 26 genes.
The model assigns no subsystems; reactions are grouped by the KEGG pathway of their KEGG reaction, so a group may be only a fragment of its pathway. Arrows are two-way because the pipeline did not curate directions.

1. R07486, EC 1.14.21.6, 1.3.3.-
   2 H(+) + 5-dehydroavenasterol <=> avenasterol  (intracellular)
   Genes: LOC101204738

2. R07485, EC 1.14.13.72
   (Z)-24-ethylidenelophenol <=> avenasterol  (intracellular)
   Genes: LOC101220009 or LOC101220009 or 101224111

3. delta8,24-Cholestadien-3beta-ol delta7-delta8-isomerase, EC 1.1.1.53, 5.3.3.1, 5.3.3.5
   5alpha-cholesta-7,24-dien-3beta-ol <=> zymosterol  (intracellular)
   Genes: LOC101206897 or 101229358

4. R07498, EC 1.3.1.72
   H(+) + zymosterol + NADPH <=> 5alpha-cholest-8-en-3beta-ol + NADP(+)  (intracellular)
   Genes: LOC101213648 or LOC101217570 or 101227266

5. Cholesterol:NADP+ delta7-oxidoreductase, EC 1.3.1.21
   H(+) + NADPH + cholesta-5,7-dien-3beta-ol <=> cholesterol + NADP(+)  (intracellular)
   Genes: LOC101215997 or 101229595

6. Cholesterol:NAD+ delta7-oxidoreductase, EC 1.3.1.21
   H(+) + NADH(2-) + cholesta-5,7-dien-3beta-ol <=> cholesterol + NAD(+)  (intracellular)
   Genes: LOC101215997 or 101229595

7. cholesterol:NADP+ Delta24-oxidoreductase, EC 1.3.1.72
   H(+) + NADPH + desmosterol <=> cholesterol + NADP(+)  (intracellular)
   Genes: LOC101213648 or LOC101217570 or 101227266

8. cholesterol ester acylhydrolase, EC 3.1.1.13
   H2O + cholesterol ester <=> cholesterol + fatty acid anion  (intracellular)
   Genes: LOC101220288 or 101229483

9. 5alpha-cholest-7-en-3beta-ol, NADPH:oxygen 5-oxidoreductase, EC 1.14.21.6, 1.3.3.2
   2 H2O + NADP(+) + cholesta-5,7-dien-3beta-ol <=> H(+) + dioxygen + NADPH + 5alpha-cholest-7-en-3beta-ol  (intracellular)
   Genes: LOC101204738

10. 5alpha-cholest-7-en-3beta-ol, NADH:oxygen 5-oxidoreductase, EC 1.14.21.6
   2 H2O + cholesta-5,7-dien-3beta-ol + NAD(+) <=> H(+) + NADH(2-) + dioxygen + 5alpha-cholest-7-en-3beta-ol  (intracellular)
   Genes: LOC101204738

11. 5alpha-Cholest-7-en-3beta-ol delta7-delta8-isomerase, EC 5.3.3.5
   5alpha-cholest-8-en-3beta-ol <=> 5alpha-cholest-7-en-3beta-ol  (intracellular)
   Genes: LOC101206897 or 101229358

12. lanosterol D24-reductase, EC 1.3.1.72
   H(+) + NADPH + 5alpha-cholesta-7,24-dien-3beta-ol <=> NADP(+) + 5alpha-cholest-7-en-3beta-ol  (intracellular)
   Genes: LOC101213648 or LOC101217570 or 101227266

13. 5alpha-cholest-7-en-3beta-ol, NAD(P)H:oxygen 5-oxidoreductase, EC 1.14.21.6
   H(+) + ergosta-5,7,24(28)-trien-3beta-ol + NADPH <=> NADP(+) + episterol  (intracellular)
   Genes: LOC101204738

14. R07491, EC 1.14.21.6
   episterol <=> ergosta-5,7,24(28)-trien-3beta-ol  (intracellular)
   Genes: LOC101204738

15. R07492, EC 1.3.1.21
   ergosta-5,7,24(28)-trien-3beta-ol <=> 24-methylenecholesterol  (intracellular)
   Genes: LOC101215997 or 101229595

16. R07493, EC 1.3.1.72
   H(+) + 24-methylenecholesterol + NADPH <=> campesterol + NADP(+)  (intracellular)
   Genes: LOC101213648 or LOC101217570 or 101227266

17. R07507, EC 1.3.1.72
   H(+) + NADPH + 7-dehydrodesmosterol <=> NADP(+) + cholesta-5,7-dien-3beta-ol  (intracellular)
   Genes: LOC101213648 or LOC101217570 or 101227266

18. R07499, EC 1.3.1.72
   H(+) + NADPH + 14-demethyllanosterol <=> NADP(+) + 4,4-dimethyl-5α-cholesta-8-en-3-β-ol  (intracellular)
   Genes: LOC101213648 or LOC101217570 or 101227266

19. R07488, EC 1.3.1.70, 1.3.1.72
   H(+) + isofucosterol + NADPH <=> sitosterol + NADP(+)  (intracellular)
   Genes: LOC101213648 or LOC101217570 or 101227266

20. sterol,NADPH:oxygen oxidoreductase (14-methyl cleaving), EC 1.14.13.70
   4 H2O + formate + 3 NADP(+) + 4α-methyl-5α-ergosta-8,14,24(28)-trien-3β-ol <=> 2 H(+) + obtusifoliol + 3 dioxygen + 3 NADPH  (intracellular)
   Genes: LOC101205062

21. Cycloeucalenol lyase (cyclopropane-decyclizing), EC 5.5.1.9
   cycloeucalenol <=> obtusifoliol  (intracellular)
   Genes: LOC101215719 or 101225998

22. Lanosterol,NADPH:oxygen oxidoreductase (14-methyl cleaving), EC 1.14.13.70
   2 H(+) + 3 dioxygen + lanosterol + 3 NADPH <=> 4,4-dimethyl-5alpha-cholesta-8,14,24-trien-3beta-ol + 4 H2O + formate + 3 NADP(+)  (intracellular)
   Genes: LOC101205062

23. 4,4-dimethyl-5a-cholesta-8,24-dien-3b-ol:NADP+ D14-oxidoreductase, EC 1.3.1.70
   H(+) + 4,4-dimethyl-5alpha-cholesta-8,14,24-trien-3beta-ol + NADPH <=> NADP(+) + 14-demethyllanosterol  (intracellular)
   Genes: LOC101207322

24. R07483, EC 1.3.1.70
   H(+) + NADPH + 4α-methyl-5α-ergosta-8,14,24(28)-trien-3β-ol <=> NADP(+) + 4α-methyl-5α-ergosta-8,24-dien-3β-ol  (intracellular)
   Genes: LOC101207322

25. R07484, EC 5.3.3.5
   24-methylidenelophenol <=> 4α-methyl-5α-ergosta-8,24-dien-3β-ol  (intracellular)
   Genes: LOC101206897 or 101229358

26. R07494, EC 1.1.1.170
   CO(2) + 3-dehydro-4-methylzymosterol + NADPH <=> 4α-carboxy-4β-methyl-5α-cholesta-8,24-dien-3β-ol + NADP(+)  (intracellular)
   Genes: 101227073

27. lanosterol delta24-reductase, EC 1.3.1.72
   H(+) + lanosterol + NADPH <=> 24,25-dihydrolanosterol + NADP(+)  (intracellular)
   Genes: LOC101213648 or LOC101217570 or 101227266

28. presqualene-diphosphate diphosphate-lyase (reducing, squalene-forming), EC 1.3.1.-, 1.3.1.96, 2.5.1.21
   H(+) + presqualene diphosphate + NADPH <=> diphosphate(3-) + squalene + NADP(+)  (intracellular)
   Genes: LOC101205767 or 101227146

29. squalene,NADPH:oxygen oxidoreductase (2,3-epoxidizing), EC 1.14.13.132, 1.14.99.7
   H(+) + squalene + dioxygen + NADPH <=> (S)-2,3-epoxysqualene + H2O + NADP(+)  (intracellular)
   Genes: LOC101204949 or LOC101213038

30. farnesyl-diphosphate:farnesyl-diphosphate farnesyltransferase, EC 2.5.1.-, 2.5.1.103, 2.5.1.21, 2.5.1.96
   2 Farnesyl diphosphate <=> diphosphate(3-) + presqualene diphosphate  (intracellular)
   Genes: LOC101205767 or 101227146

31. R07490, EC 1.14.13.72
   episterol <=> 24-methylidenelophenol  (intracellular)
   Genes: LOC101220009 or LOC101220009 or 101224111

32. S-adenosyl-L-methionine:24-methylenelophenol C-methyltransferase, EC 2.1.1.143
   H(+) + S-adenosyl-L-homocysteine + (Z)-24-ethylidenelophenol <=> S-adenosyl-L-methionine + 24-methylidenelophenol  (intracellular)
   Genes: LOC101220177 or 101227007

33. R07481, EC 2.1.1.41
   H(+) + S-adenosyl-L-homocysteine + 24-methylenecycloartanol <=> cycloartenol + S-adenosyl-L-methionine  (intracellular)
   Genes: LOC101217151 or 101230434

34. S-Adenosyl-L-methionine:zymosterol C-methyltransferase, EC 2.1.1.41
   H(+) + fecosterol + S-adenosyl-L-homocysteine <=> S-adenosyl-L-methionine + zymosterol  (intracellular)
   Genes: LOC101217151 or 101230434

35. R07487, EC 1.3.1.21
   5-dehydroavenasterol <=> isofucosterol  (intracellular)
   Genes: LOC101215997 or 101229595

36. R07482, EC 1.14.13.72
   cycloeucalenol <=> 24-methylenecycloartanol  (intracellular)
   Genes: 101231811

Subsystem: Steroid biosynthesis